AGORA2 Capnocytophaga ochracea str Holt 25: Transport, periplasmatic
Organism: Capnocytophaga ochracea str Holt 25
229 reactions.

1. 1,2-Diacyl-sn-glycerol (dioctadecanoyl, n-C18:0) diffusion extracellular to periplasm
   1,2-Diacyl-sn-glycerol (dioctadecanoyl, n-C18:0) [extracellular space] <-> 1,2-Diacyl-sn-glycerol (dioctadecanoyl, n-C18:0) [periplasm]

2. 1,2 diacylglycerol transport (extracellular to cytoplasm, n-C18:0), periplasmatic
   1,2-Diacyl-sn-glycerol (dioctadecanoyl, n-C18:0) [periplasm] -> 1,2-Diacyl-sn-glycerol (dioctadecanoyl, n-C18:0) [cytosol]

3. meso-2,6-Diaminoheptanedioate diffusion extracellular to periplasm
   meso-2,6-Diaminoheptanedioate [extracellular space] <-> meso-2,6-Diaminoheptanedioate [periplasm]

4. M-diaminopimelic acid ABC transport, periplasmatic
   meso-2,6-Diaminoheptanedioate [periplasm] + ATP [cytosol] + H2O [cytosol] -> meso-2,6-Diaminoheptanedioate [cytosol] + ADP [cytosol] + H+ [cytosol] + phosphate [cytosol]

5. 7-Aminoclonazepam diffusion extracellular to periplasm
   7-Aminoclonazepam [extracellular space] <-> 7-Aminoclonazepam [periplasm]

6. 7-Aminoclonazepam transport, reversible, hypothetical reaction, periplasmatic
   7-Aminoclonazepam [periplasm] <-> 7-Aminoclonazepam [cytosol]

7. acetate diffusion extracellular to periplasm
   Acetate [extracellular space] <-> Acetate [periplasm]

8. acetate transporter, periplasmatic
   Acetate [periplasm] <-> Acetate [cytosol]

9. Adenosine diffusion extracellular to periplasm
   Adenosine [extracellular space] <-> Adenosine [periplasm]

10. Adenosine Transport Cnt3, periplasmatic
   Adenosine [periplasm] + H+ [periplasm] <-> Adenosine [cytosol] + H+ [cytosol]

11. L-alanyl-L-aspartate diffusion extracellular to periplasm
   L-alanyl-L-aspartate [extracellular space] <-> L-alanyl-L-aspartate [periplasm]

12. L-alanyl-L-aspartate transport via ABC system, periplasmatic
   L-alanyl-L-aspartate [periplasm] + ATP [cytosol] + H2O [cytosol] -> ADP [cytosol] + L-alanyl-L-aspartate [cytosol] + H+ [cytosol] + phosphate [cytosol]

13. L-alanyl-L-glutamine diffusion extracellular to periplasm
   L-alanyl-L-glutamine [extracellular space] <-> L-alanyl-L-glutamine [periplasm]

14. L-alanyl-L-glutamine transport via ABC system, periplasmatic
   L-alanyl-L-glutamine [periplasm] + ATP [cytosol] + H2O [cytosol] -> ADP [cytosol] + L-alanyl-L-glutamine [cytosol] + H+ [cytosol] + phosphate [cytosol]

15. L-alanyl-L-glutamate diffusion extracellular to periplasm
   L-alanyl-L-glutamate [extracellular space] <-> L-alanyl-L-glutamate [periplasm]

16. L-alanyl-L-glutamate transport via ABC system, periplasmatic
   L-alanyl-L-glutamate [periplasm] + ATP [cytosol] + H2O [cytosol] -> ADP [cytosol] + L-alanyl-L-glutamate [cytosol] + H+ [cytosol] + phosphate [cytosol]

17. L-alanylglycine diffusion extracellular to periplasm
   L-alanylglycine [extracellular space] <-> L-alanylglycine [periplasm]

18. L-alanylglycine transport via ABC system, periplasmatic
   L-alanylglycine [periplasm] + ATP [cytosol] + H2O [cytosol] -> ADP [cytosol] + L-alanylglycine [cytosol] + H+ [cytosol] + phosphate [cytosol]

19. L-alanyl-L-histidine diffusion extracellular to periplasm
   L-alanyl-L-histidine [extracellular space] <-> L-alanyl-L-histidine [periplasm]

20. L-alanyl-L-histidine transport via ABC system, periplasmatic
   L-alanyl-L-histidine [periplasm] + ATP [cytosol] + H2O [cytosol] -> ADP [cytosol] + L-alanyl-L-histidine [cytosol] + H+ [cytosol] + phosphate [cytosol]

21. L-alanyl-L-leucine diffusion extracellular to periplasm
   L-alanyl-L-leucine [extracellular space] <-> L-alanyl-L-leucine [periplasm]

22. L-alanyl-L-leucine transport via ABC system, periplasmatic
   L-alanyl-L-leucine [periplasm] + ATP [cytosol] + H2O [cytosol] -> ADP [cytosol] + L-alanyl-L-leucine [cytosol] + H+ [cytosol] + phosphate [cytosol]

23. L-alanyl-L-threonine diffusion extracellular to periplasm
   L-alanyl-L-threonine [extracellular space] <-> L-alanyl-L-threonine [periplasm]

24. L-alanyl-L-threonine transport via ABC system, periplasmatic
   L-alanyl-L-threonine [periplasm] + ATP [cytosol] + H2O [cytosol] -> ADP [cytosol] + L-alanyl-L-threonine [cytosol] + H+ [cytosol] + phosphate [cytosol]

25. 7-Amino Nitrozepam diffusion extracellular to periplasm
   7-Amino Nitrozepam [extracellular space] <-> 7-Amino Nitrozepam [periplasm]

26. 7-Amino Nitrozepam transport, reversible, hypothetical reaction, periplasmatic
   7-Amino Nitrozepam [periplasm] <-> 7-Amino Nitrozepam [cytosol]

27. L-arginine diffusion extracellular to periplasm
   L-arginine [extracellular space] <-> L-arginine [periplasm]

28. L arginine transport in via proton symport, periplasmatic
   L-arginine [periplasm] + H+ [periplasm] -> L-arginine [cytosol] + H+ [cytosol]

29. Y+Lat2 Utilized Transport, periplasmatic
   L-arginine [periplasm] + Ornithine [cytosol] <-> L-arginine [cytosol] + Ornithine [periplasm]

30. Ornithine diffusion extracellular to periplasm
   Ornithine [extracellular space] <-> Ornithine [periplasm]

31. Brivudine diffusion extracellular to periplasm
   Brivudine [extracellular space] <-> Brivudine [periplasm]

32. Brivudine transport in via proton symport, periplasmatic
   Brivudine [periplasm] + H+ [periplasm] -> Brivudine [cytosol] + H+ [cytosol]

33. (E)-5-(2-Bromovinyl)Uracil export, periplasmatic
   (E)-5-(2-Bromovinyl)Uracil [cytosol] -> (E)-5-(2-Bromovinyl)Uracil [periplasm]

34. (E)-5-(2-Bromovinyl)Uracil diffusion extracellular to periplasm
   (E)-5-(2-Bromovinyl)Uracil [extracellular space] <-> (E)-5-(2-Bromovinyl)Uracil [periplasm]

35. chenodeoxycholate diffusion extracellular to periplasm
   chenodeoxycholate [extracellular space] <-> chenodeoxycholate [periplasm]

36. calcium(2+) diffusion extracellular to periplasm, EC 3.6.3.8
   calcium(2+) [extracellular space] <-> calcium(2+) [periplasm]

37. Calcium transport via proton antiport, irreversible, periplasmatic
   calcium(2+) [periplasm] + H+ [cytosol] -> calcium(2+) [cytosol] + H+ [periplasm]

38. cadmium transport out via ABC system, periplasmatic
   ATP [cytosol] + Cadmium [cytosol] + H2O [cytosol] -> ADP [cytosol] + Cadmium [periplasm] + H+ [cytosol] + phosphate [cytosol]

39. cadmium transport out via antiport, reversible, periplasmatic
   Cadmium [cytosol] + H+ [periplasm] + potassium [periplasm] <-> Cadmium [periplasm] + H+ [cytosol] + potassium [cytosol]

40. Cadmium diffusion extracellular to periplasm
   Cadmium [extracellular space] <-> Cadmium [periplasm]

41. potassium transport via uniport reversible (facilitated diffusion), periplasmatic
   potassium [periplasm] <-> potassium [cytosol]

42. potassium proton antiporter irreversible, periplasmatic
   H+ [periplasm] + potassium [cytosol] -> H+ [cytosol] + potassium [periplasm]

43. potassium diffusion extracellular to periplasm
   potassium [extracellular space] <-> potassium [periplasm]

44. ZN2t4, periplasmatic
   H+ [periplasm] + potassium [periplasm] + Zinc [cytosol] <-> H+ [cytosol] + potassium [cytosol] + Zinc [periplasm]

45. Zinc diffusion extracellular to periplasm
   Zinc [extracellular space] <-> Zinc [periplasm]

46. L-cysteinylglycine diffusion extracellular to periplasm
   L-cysteinylglycine [extracellular space] <-> L-cysteinylglycine [periplasm]

47. L-cysteinylglycine transport via ABC system, periplasmatic
   ATP [cytosol] + L-cysteinylglycine [periplasm] + H2O [cytosol] -> ADP [cytosol] + L-cysteinylglycine [cytosol] + H+ [cytosol] + phosphate [cytosol]

48. Chloramphenicol diffusion extracellular to periplasm
   Chloramphenicol [extracellular space] <-> Chloramphenicol [periplasm]

49. Chloramphenicol transport, reversible, hypothetical reaction, periplasmatic
   Chloramphenicol [periplasm] <-> Chloramphenicol [cytosol]

50. Cholate diffusion extracellular to periplasm
   Cholate [extracellular space] <-> Cholate [periplasm]

51. Chloride diffusion extracellular to periplasm
   Chloride [extracellular space] <-> Chloride [periplasm]

52. Major Facilitator(MFS) TCDB:2.A.1.14.6, periplasmatic
   Chloride [periplasm] <-> Chloride [cytosol]

53. carbon dioxide diffusion extracellular to periplasm
   CO2 [extracellular space] <-> CO2 [periplasm]

54. CO2 Transporter via Diffusion, periplasmatic
   CO2 [periplasm] <-> CO2 [cytosol]

55. Co2+ diffusion extracellular to periplasm
   Co2+ [extracellular space] <-> Co2+ [periplasm]

56. cobalt transport in/out via permease (no H+), periplasmatic
   Co2+ [cytosol] <-> Co2+ [periplasm]

57. Cu2+ diffusion extracellular to periplasm
   Cu2+ [extracellular space] <-> Cu2+ [periplasm]

58. Copper transport via ABC system, periplasmatic
   ATP [cytosol] + Cu2+ [periplasm] + H2O [cytosol] -> ADP [cytosol] + Cu2+ [cytosol] + H+ [cytosol] + phosphate [cytosol]

59. Copper export via ATPase, periplasmatic
   ATP [cytosol] + Cu2+ [cytosol] + H2O [cytosol] -> ADP [cytosol] + Cu2+ [periplasm] + H+ [cytosol] + phosphate [cytosol]

60. Cytidine diffusion extracellular to periplasm
   Cytidine [extracellular space] <-> Cytidine [periplasm]

61. Cytidine Transport in via Proton Symport, Reversible, periplasmatic
   Cytidine [periplasm] + H+ [periplasm] <-> Cytidine [cytosol] + H+ [cytosol]

62. Clonazepam diffusion extracellular to periplasm
   Clonazepam [extracellular space] <-> Clonazepam [periplasm]

63. Clonazepam transport, reversible, hypothetical reaction, periplasmatic
   Clonazepam [periplasm] <-> Clonazepam [cytosol]

64. 2-deoxyadenosine diffusion extracellular to periplasm
   2-deoxyadenosine [extracellular space] <-> 2-deoxyadenosine [periplasm]

65. deoxyadenosine transport in via proton symport reversible, periplasmatic
   2-deoxyadenosine [periplasm] + H+ [periplasm] <-> 2-deoxyadenosine [cytosol] + H+ [cytosol]

66. deoxycholic acid diffusion extracellular to periplasm
   deoxycholic acid [extracellular space] <-> deoxycholic acid [periplasm]

67. Deoxycytidine diffusion extracellular to periplasm
   Deoxycytidine [extracellular space] <-> Deoxycytidine [periplasm]

68. deoxycytidine transport in via proton symport reversible, periplasmatic
   Deoxycytidine [periplasm] + H+ [periplasm] <-> Deoxycytidine [cytosol] + H+ [cytosol]

69. Dextran 40, 1,6-alpha-D-Glucan diffusion extracellular to periplasm
   Dextran 40, 1,6-alpha-D-Glucan [extracellular space] <-> Dextran 40, 1,6-alpha-D-Glucan [periplasm]

70. Gemcitabine diffusion extracellular to periplasm
   Gemcitabine [extracellular space] <-> Gemcitabine [periplasm]

71. Gemcitabine (2,2-difluorodeoxycytidine) Purine nucleoside ABC transporter, periplasmatic
   ATP [cytosol] + Gemcitabine [periplasm] + H2O [cytosol] -> ADP [cytosol] + Gemcitabine [cytosol] + H+ [cytosol] + phosphate [cytosol]

72. 2,2-Difluorodeoxyuridine export, periplasmatic
   2,2-Difluorodeoxyuridine [cytosol] -> 2,2-Difluorodeoxyuridine [periplasm]

73. 2,2-Difluorodeoxyuridine diffusion extracellular to periplasm
   2,2-Difluorodeoxyuridine [extracellular space] <-> 2,2-Difluorodeoxyuridine [periplasm]

74. glycochenodeoxycholate diffusion extracellular to periplasm
   glycochenodeoxycholate [extracellular space] <-> glycochenodeoxycholate [periplasm]

75. Deoxyguanosine diffusion extracellular to periplasm
   Deoxyguanosine [extracellular space] <-> Deoxyguanosine [periplasm]

76. deoxyguanosine transport in via proton symport, periplasmatic
   Deoxyguanosine [periplasm] + H+ [periplasm] -> Deoxyguanosine [cytosol] + H+ [cytosol]

77. Deoxyinosine diffusion extracellular to periplasm
   Deoxyinosine [extracellular space] <-> Deoxyinosine [periplasm]

78. deoxyinosine transport in via proton symport, periplasmatic
   Deoxyinosine [periplasm] + H+ [periplasm] -> Deoxyinosine [cytosol] + H+ [cytosol]

79. Deoxyuridine diffusion extracellular to periplasm
   Deoxyuridine [extracellular space] <-> Deoxyuridine [periplasm]

80. deoxyuridine transport in via proton symport, periplasmatic
   Deoxyuridine [periplasm] + H+ [periplasm] -> Deoxyuridine [cytosol] + H+ [cytosol]

81. Fe2+ diffusion extracellular to periplasm
   Fe2+ [extracellular space] <-> Fe2+ [periplasm]

82. iron (II) transport via ABC system, periplasmatic
   ATP [cytosol] + Fe2+ [periplasm] + H2O [cytosol] -> ADP [cytosol] + Fe2+ [cytosol] + H+ [cytosol] + phosphate [cytosol]

83. Fe3+ diffusion extracellular to periplasm
   Fe3+ [extracellular space] <-> Fe3+ [periplasm]

84. iron (III) transport via ABC system, periplasmatic, EC 3.6.3.30
   ATP [cytosol] + Fe3+ [periplasm] + H2O [cytosol] -> ADP [cytosol] + Fe3+ [cytosol] + H+ [cytosol] + phosphate [cytosol]

85. Folate diffusion extracellular to periplasm
   Folate [extracellular space] <-> Folate [periplasm]

86. FOLt, periplasmatic
   Folate [periplasm] + H+ [periplasm] <-> Folate [cytosol] + H+ [cytosol]

87. D-Fructose diffusion extracellular to periplasm
   D-Fructose [extracellular space] <-> D-Fructose [periplasm]

88. Fumarate diffusion extracellular to periplasm
   Fumarate [extracellular space] <-> Fumarate [periplasm]

89. fumarate irreversible transport via symport, periplasmatic
   Fumarate [periplasm] + H+ [periplasm] -> Fumarate [cytosol] + H+ [cytosol]

90. D-Galactose diffusion extracellular to periplasm
   D-Galactose [extracellular space] <-> D-Galactose [periplasm]

91. Galactose Transport (Uniport), periplasmatic
   D-Galactose [periplasm] <-> D-Galactose [cytosol]

92. Glycocholate diffusion extracellular to periplasm
   glycocholate [extracellular space] <-> glycocholate [periplasm]

93. D-glucose diffusion extracellular to periplasm
   D-glucose [extracellular space] <-> D-glucose [periplasm]

94. D-glucose transport via ABC system, periplasmatic, EC 3.6.3.17
   ATP [cytosol] + D-glucose [periplasm] + H2O [cytosol] -> ADP [cytosol] + D-glucose [cytosol] + H+ [cytosol] + phosphate [cytosol]

95. L-glutamate diffusion extracellular to periplasm
   L-glutamate [extracellular space] <-> L-glutamate [periplasm]

96. Na+/glutamate symport (reversible), periplasmatic
   L-glutamate [periplasm] + Sodium [periplasm] <-> L-glutamate [cytosol] + Sodium [cytosol]

97. Glycyl-L-asparagine diffusion extracellular to periplasm
   Glycyl-L-asparagine [extracellular space] <-> Glycyl-L-asparagine [periplasm]

98. Glycyl-L-asparagine transport via ABC system, periplasmatic
   ATP [cytosol] + Glycyl-L-asparagine [periplasm] + H2O [cytosol] -> ADP [cytosol] + Glycyl-L-asparagine [cytosol] + H+ [cytosol] + phosphate [cytosol]

99. Glycyl-L-aspartate diffusion extracellular to periplasm
   Glycyl-L-aspartate [extracellular space] <-> Glycyl-L-aspartate [periplasm]

100. Glycyl-L-aspartate transport via ABC system, periplasmatic
   ATP [cytosol] + Glycyl-L-aspartate [periplasm] + H2O [cytosol] -> ADP [cytosol] + Glycyl-L-aspartate [cytosol] + H+ [cytosol] + phosphate [cytosol]

101. Gly-Cys diffusion extracellular to periplasm
   Gly-Cys [extracellular space] <-> Gly-Cys [periplasm]

102. Gly-Cys ABC transporter, periplasmatic
   ATP [cytosol] + Gly-Cys [periplasm] + H2O [cytosol] -> ADP [cytosol] + Gly-Cys [cytosol] + H+ [cytosol] + phosphate [cytosol]

103. Glycerol diffusion extracellular to periplasm
   Glycerol [extracellular space] <-> Glycerol [periplasm]

104. Glycerol Transport via Channel, periplasmatic
   Glycerol [cytosol] <-> Glycerol [periplasm]

105. Glycyl-L-glutamine diffusion extracellular to periplasm
   Glycyl-L-glutamine [extracellular space] <-> Glycyl-L-glutamine [periplasm]

106. Glycyl-L-glutamine transport via ABC system, periplasmatic
   ATP [cytosol] + Glycyl-L-glutamine [periplasm] + H2O [cytosol] -> ADP [cytosol] + Glycyl-L-glutamine [cytosol] + H+ [cytosol] + phosphate [cytosol]

107. Glycyl-L-glutamate diffusion extracellular to periplasm
   Glycyl-L-glutamate [extracellular space] <-> Glycyl-L-glutamate [periplasm]

108. Glycyl-L-glutamate transport via ABC system, periplasmatic
   ATP [cytosol] + Glycyl-L-glutamate [periplasm] + H2O [cytosol] -> ADP [cytosol] + Glycyl-L-glutamate [cytosol] + H+ [cytosol] + phosphate [cytosol]

109. glycogen, structure 2 (glycogenin-1,6-{7[1,4-Glc], 4[1,4-Glc]}) diffusion extracellular to periplasm
   glycogen, structure 2 (glycogenin-1,6-{7[1,4-Glc], 4[1,4-Glc]}) [extracellular space] <-> glycogen, structure 2 (glycogenin-1,6-{7[1,4-Glc], 4[1,4-Glc]}) [periplasm]

110. glycogen, structure 4 (glycogenin-1,6-{2[1,4-Glc], [1,4-Glc]}) diffusion extracellular to periplasm
   glycogen, structure 4 (glycogenin-1,6-{2[1,4-Glc], [1,4-Glc]}) [extracellular space] <-> glycogen, structure 4 (glycogenin-1,6-{2[1,4-Glc], [1,4-Glc]}) [periplasm]

111. glycogen, structure 5 (glycogenin-2[1,4-Glc]) diffusion extracellular to periplasm
   glycogen, structure 5 (glycogenin-2[1,4-Glc]) [extracellular space] <-> glycogen, structure 5 (glycogenin-2[1,4-Glc]) [periplasm]

112. Glycylleucine diffusion extracellular to periplasm
   Glycylleucine [extracellular space] <-> Glycylleucine [periplasm]

113. Transport of Glycylleucine by the Apical Pept1 Amino Acid Transporters, periplasmatic
   Glycylleucine [periplasm] + H+ [periplasm] -> Glycylleucine [cytosol] + H+ [cytosol]

114. Glycyl-L-methionine diffusion extracellular to periplasm
   Glycyl-L-methionine [extracellular space] <-> Glycyl-L-methionine [periplasm]

115. Glycyl-L-methionine transport via ABC system, periplasmatic
   ATP [cytosol] + Glycyl-L-methionine [periplasm] + H2O [cytosol] -> ADP [cytosol] + Glycyl-L-methionine [cytosol] + H+ [cytosol] + phosphate [cytosol]

116. Glycylphenylalanine diffusion extracellular to periplasm
   Glycylphenylalanine [extracellular space] <-> Glycylphenylalanine [periplasm]

117. Glycyl-L-phenylalanine transport via ABC system, periplasmatic
   ATP [cytosol] + Glycylphenylalanine [periplasm] + H2O [cytosol] -> ADP [cytosol] + Glycylphenylalanine [cytosol] + H+ [cytosol] + phosphate [cytosol]

118. Glycylproline diffusion extracellular to periplasm
   Glycylproline [extracellular space] <-> Glycylproline [periplasm]

119. Glycyl-L-proline transport via ABC system, periplasmatic
   ATP [cytosol] + Glycylproline [periplasm] + H2O [cytosol] -> ADP [cytosol] + Glycylproline [cytosol] + H+ [cytosol] + phosphate [cytosol]

120. Glycyl-L-tyrosine diffusion extracellular to periplasm
   Glycyl-L-tyrosine [extracellular space] <-> Glycyl-L-tyrosine [periplasm]

121. Glycyl-L-tyrosine transport via ABC system, periplasmatic
   ATP [cytosol] + Glycyl-L-tyrosine [periplasm] + H2O [cytosol] -> ADP [cytosol] + Glycyl-L-tyrosine [cytosol] + H+ [cytosol] + phosphate [cytosol]

122. Glycine diffusion extracellular to periplasm
   Glycine [extracellular space] <-> Glycine [periplasm]

123. Water diffusion extracellular to periplasm
   H2O [extracellular space] <-> H2O [periplasm]

124. H2O Transport via Diffusion, periplasmatic
   H2O [periplasm] <-> H2O [cytosol]

125. Mercury (Hg+2) ABC transporter, periplasmatic
   ATP [cytosol] + H2O [cytosol] + Hg2+ [cytosol] -> ADP [cytosol] + H+ [cytosol] + Hg2+ [periplasm] + phosphate [cytosol]

126. Hg2+ diffusion extracellular to periplasm
   Hg2+ [extracellular space] <-> Hg2+ [periplasm]

127. L-histidine diffusion extracellular to periplasm
   L-histidine [extracellular space] <-> L-histidine [periplasm]

128. L-histidine reversible transport via proton symport, periplasmatic
   H+ [periplasm] + L-histidine [periplasm] <-> H+ [cytosol] + L-histidine [cytosol]

129. proton diffusion extracellular to periplasm
   H+ [extracellular space] <-> H+ [periplasm]

130. L-isoleucine diffusion extracellular to periplasm
   L-isoleucine [extracellular space] <-> L-isoleucine [periplasm]

131. L-isoleucine reversible transport via proton symport, periplasmatic
   H+ [periplasm] + L-isoleucine [periplasm] <-> H+ [cytosol] + L-isoleucine [cytosol]

132. Transport of L-Isoleucine  via Sodium Symport, periplasmatic
   L-isoleucine [periplasm] + Sodium [periplasm] -> L-isoleucine [cytosol] + Sodium [cytosol]

133. Inosine diffusion extracellular to periplasm
   Inosine [extracellular space] <-> Inosine [periplasm]

134. Inosine Transport in via Proton Symport, Reversible, periplasmatic
   H+ [periplasm] + Inosine [periplasm] <-> H+ [cytosol] + Inosine [cytosol]

135. Chicory inulin, 30 monosaccharide units (29 fru, 1 glc) on average diffusion extracellular to periplasm
   Chicory inulin [extracellular space] <-> Chicory inulin [periplasm]

136. Inulin import through ABC transport system, periplasmatic
   ATP [cytosol] + H2O [cytosol] + Chicory inulin [periplasm] -> ADP [cytosol] + H+ [cytosol] + Chicory inulin [cytosol] + phosphate [cytosol]

137. Isocaproate diffusion extracellular to periplasm
   Isocaproate [extracellular space] <-> Isocaproate [periplasm]

138. Isocaproate transport via proton symport, periplasmatic
   H+ [periplasm] + Isocaproate [periplasm] <-> H+ [cytosol] + Isocaproate [cytosol]

139. Isovalerate, 3-Methylbutanoate diffusion extracellular to periplasm
   Isovalerate, 3-Methylbutanoate [extracellular space] <-> Isovalerate, 3-Methylbutanoate [periplasm]

140. Isovalerate transport via proton symport, periplasmatic
   H+ [periplasm] + Isovalerate, 3-Methylbutanoate [periplasm] <-> H+ [cytosol] + Isovalerate, 3-Methylbutanoate [cytosol]

141. Lactulose diffusion extracellular to periplasm
   Lactulose [extracellular space] <-> Lactulose [periplasm]

142. Lactulose transport via proton symport, periplasmatic
   H+ [periplasm] + Lactulose [periplasm] <-> H+ [cytosol] + Lactulose [cytosol]

143. L-lactate diffusion extracellular to periplasm
   L-lactate [extracellular space] <-> L-lactate [periplasm]

144. L-Lactate Reversible Transport via Proton Symport, periplasmatic
   H+ [periplasm] + L-lactate [periplasm] <-> H+ [cytosol] + L-lactate [cytosol]

145. Lactose diffusion extracellular to periplasm
   Lactose [extracellular space] <-> Lactose [periplasm]

146. lactose transport via ABC system (import), periplasmatic
   ATP [cytosol] + H2O [cytosol] + Lactose [periplasm] -> ADP [cytosol] + H+ [cytosol] + Lactose [cytosol] + phosphate [cytosol]

147. L-leucine diffusion extracellular to periplasm
   L-leucine [extracellular space] <-> L-leucine [periplasm]

148. L-leucine reversible transport via proton symport, periplasmatic
   H+ [periplasm] + L-leucine [periplasm] <-> H+ [cytosol] + L-leucine [cytosol]

149. Transport of L-Leucine via Sodium Symport, periplasmatic
   L-leucine [periplasm] + Sodium [periplasm] -> L-leucine [cytosol] + Sodium [cytosol]

150. Glycodeoxycholic Acid diffusion extracellular to periplasm
   Glycodeoxycholic Acid [extracellular space] <-> Glycodeoxycholic Acid [periplasm]

151. Maltose diffusion extracellular to periplasm
   Maltose [extracellular space] <-> Maltose [periplasm]

152. maltose transport via ABC system, periplasmatic, EC 3.6.3.19
   ATP [cytosol] + H2O [cytosol] + Maltose [periplasm] -> ADP [cytosol] + H+ [cytosol] + Maltose [cytosol] + phosphate [cytosol]

153. L-methionyl-L-alanine diffusion extracellular to periplasm
   L-methionyl-L-alanine [extracellular space] <-> L-methionyl-L-alanine [periplasm]

154. L-methionyl-L-alanine transport via ABC system, periplasmatic
   ATP [cytosol] + H2O [cytosol] + L-methionyl-L-alanine [periplasm] -> ADP [cytosol] + H+ [cytosol] + L-methionyl-L-alanine [cytosol] + phosphate [cytosol]

155. L-methionine diffusion extracellular to periplasm
   L-methionine [extracellular space] <-> L-methionine [periplasm]

156. L-methionine transport via ABC system, periplasmatic
   ATP [cytosol] + H2O [cytosol] + L-methionine [periplasm] -> ADP [cytosol] + H+ [cytosol] + L-methionine [cytosol] + phosphate [cytosol]

157. L-methionine reversible transport via proton symport, periplasmatic
   H+ [periplasm] + L-methionine [periplasm] <-> H+ [cytosol] + L-methionine [cytosol]

158. magnesium diffusion extracellular to periplasm
   magnesium [extracellular space] <-> magnesium [periplasm]

159. magnesium transport via ABC system, periplasmatic
   ATP [cytosol] + H2O [cytosol] + magnesium [periplasm] -> ADP [cytosol] + H+ [cytosol] + magnesium [cytosol] + phosphate [cytosol]

160. magnesium transport in/out via permease (no H+), periplasmatic
   magnesium [cytosol] <-> magnesium [periplasm]

161. Menaquinone Secretion/ Uptake (Menaquinone 8), periplasmatic
   Menaquinone 8 [cytosol] <-> Menaquinone 8 [periplasm]

162. Menaquinone 8 diffusion extracellular to periplasm
   Menaquinone 8 [extracellular space] <-> Menaquinone 8 [periplasm]

163. Mn2+ diffusion extracellular to periplasm
   Mn2+ [extracellular space] <-> Mn2+ [periplasm]

164. manganese transport in via proton symport, periplasmatic
   H+ [periplasm] + Mn2+ [periplasm] -> H+ [cytosol] + Mn2+ [cytosol]

165. Nitrous oxide diffusion extracellular to periplasm
   Nitrous oxide [extracellular space] <-> Nitrous oxide [periplasm]

166. Sodium diffusion extracellular to periplasm
   Sodium [extracellular space] <-> Sodium [periplasm]

167. Nitrosochloramphenicol diffusion extracellular to periplasm
   Nitrosochloramphenicol [extracellular space] <-> Nitrosochloramphenicol [periplasm]

168. Nitrosochloramphenicol transport, reversible, hypothetical reaction, periplasmatic
   Nitrosochloramphenicol [periplasm] <-> Nitrosochloramphenicol [cytosol]

169. Transport of Ammonium ion, periplasmatic
   Ammonium [periplasm] <-> Ammonium [cytosol]

170. Ammonium diffusion extracellular to periplasm
   Ammonium [extracellular space] <-> Ammonium [periplasm]

171. NMN diffusion extracellular to periplasm
   NMN [extracellular space] <-> NMN [periplasm]

172. NMN permease, periplasmatic
   NMN [periplasm] -> NMN [cytosol]

173. Nitrite diffusion extracellular to periplasm
   Nitrite [extracellular space] <-> Nitrite [periplasm]

174. Nitric oxide diffusion extracellular to periplasm
   Nitric oxide [extracellular space] <-> Nitric oxide [periplasm]

175. Nitrazepam, Benzalin, Neozepam diffusion extracellular to periplasm
   Nitrazepam, Benzalin, Neozepam [extracellular space] <-> Nitrazepam, Benzalin, Neozepam [periplasm]

176. Nitrazepam transport, reversible, hypothetical reaction, periplasmatic
   Nitrazepam, Benzalin, Neozepam [periplasm] <-> Nitrazepam, Benzalin, Neozepam [cytosol]

177. O2 transport in via diffusion, periplasmatic
   O2 [periplasm] -> O2 [cytosol]

178. O2 diffusion extracellular to periplasm
   O2 [extracellular space] <-> O2 [periplasm]

179. Lead diffusion extracellular to periplasm
   Lead [extracellular space] <-> Lead [periplasm]

180. Lead (Pb+2) ABC transporter, periplasmatic
   ATP [cytosol] + H2O [cytosol] + Lead [cytosol] -> ADP [cytosol] + H+ [cytosol] + Lead [periplasm] + phosphate [cytosol]

181. Protoheme diffusion extracellular to periplasm
   Protoheme [extracellular space] <-> Protoheme [periplasm]

182. Heme transport via ABC system, periplasmatic
   ATP [cytosol] + H2O [cytosol] + Protoheme [periplasm] -> ADP [cytosol] + H+ [cytosol] + Protoheme [cytosol] + phosphate [cytosol]

183. Pimelate diffusion extracellular to periplasm
   Pimelate [extracellular space] <-> Pimelate [periplasm]

184. pimelate transport via diffusion, reversible, periplasmatic
   Pimelate [periplasm] <-> Pimelate [cytosol]

185. PIt6b irreversible, periplasmatic
   H+ [periplasm] + phosphate [periplasm] -> H+ [cytosol] + phosphate [cytosol]

186. PIt7ir, periplasmatic
   3 Sodium [periplasm] + phosphate [periplasm] -> 3 Sodium [cytosol] + phosphate [cytosol]

187. hydrogenphosphate diffusion extracellular to periplasm
   phosphate [extracellular space] <-> phosphate [periplasm]

188. Diphosphate export via proton symport, periplasmatic
   H+ [cytosol] + Diphosphate [cytosol] -> H+ [periplasm] + Diphosphate [periplasm]

189. Diphosphate diffusion extracellular to periplasm
   Diphosphate [extracellular space] <-> Diphosphate [periplasm]

190. L-proline diffusion extracellular to periplasm
   L-proline [extracellular space] <-> L-proline [periplasm]

191. L-Proline Reversible Transport via Proton Symport, periplasmatic
   H+ [periplasm] + L-proline [periplasm] <-> H+ [cytosol] + L-proline [cytosol]

192. Ubiquinone-8 uptake via ABC transporter, periplasmatic
   ATP [cytosol] + H2O [cytosol] + Ubiquinone-8 [periplasm] -> ADP [cytosol] + H+ [cytosol] + phosphate [cytosol] + Ubiquinone-8 [cytosol]

193. Ubiquinone-8 diffusion extracellular to periplasm
   Ubiquinone-8 [extracellular space] <-> Ubiquinone-8 [periplasm]

194. R406 diffusion extracellular to periplasm
   R406 [extracellular space] <-> R406 [periplasm]

195. R788 (Fostamatinib) diffusion extracellular to periplasm
   R788 (Fostamatinib) [extracellular space] <-> R788 (Fostamatinib) [periplasm]

196. Raffinose diffusion extracellular to periplasm
   Raffinose [extracellular space] <-> Raffinose [periplasm]

197. raffinose transport via ABC system (import), periplasmatic
   ATP [cytosol] + H2O [cytosol] + Raffinose [periplasm] -> ADP [cytosol] + H+ [cytosol] + phosphate [cytosol] + Raffinose [cytosol]

198. L-serine diffusion extracellular to periplasm
   L-serine [extracellular space] <-> L-serine [periplasm]

199. L-serine reversible transport via proton symport, periplasmatic
   H+ [periplasm] + L-serine [periplasm] <-> H+ [cytosol] + L-serine [cytosol]

200. sulfate diffusion extracellular to periplasm
   sulfate [extracellular space] <-> sulfate [periplasm]

201. sulfate transport in via proton symport, periplasmatic
   H+ [periplasm] + sulfate [periplasm] <-> H+ [cytosol] + sulfate [cytosol]

202. Spermidine diffusion extracellular to periplasm
   Spermidine [extracellular space] <-> Spermidine [periplasm]

203. spermidine transport via ABC system, periplasmatic, EC 3.6.3.31
   ATP [cytosol] + H2O [cytosol] + Spermidine [periplasm] -> ADP [cytosol] + H+ [cytosol] + phosphate [cytosol] + Spermidine [cytosol]

204. Sorivudine diffusion extracellular to periplasm
   Sorivudine [extracellular space] <-> Sorivudine [periplasm]

205. Sorivudine transport in via proton symport, periplasmatic
   H+ [periplasm] + Sorivudine [periplasm] -> H+ [cytosol] + Sorivudine [cytosol]

206. starch, structure 1 (1,6-{7[1,4-Glc], 4[1,4-Glc]}) diffusion extracellular to periplasm
   starch, structure 1 (1,6-{7[1,4-Glc], 4[1,4-Glc]}) [extracellular space] <-> starch, structure 1 (1,6-{7[1,4-Glc], 4[1,4-Glc]}) [periplasm]

207. starch, structure 2 (1,6-{2[1,4-Glc], [1,4-Glc]}) diffusion extracellular to periplasm
   starch, structure 2 (1,6-{2[1,4-Glc], [1,4-Glc]}) [extracellular space] <-> starch, structure 2 (1,6-{2[1,4-Glc], [1,4-Glc]}) [periplasm]

208. Succinate diffusion extracellular to periplasm
   Succinate [extracellular space] <-> Succinate [periplasm]

209. succinate transport via proton symport, periplasmatic
   H+ [periplasm] + Succinate [periplasm] <-> H+ [cytosol] + Succinate [cytosol]

210. Sucrose diffusion extracellular to periplasm
   Sucrose [extracellular space] <-> Sucrose [periplasm]

211. sucrose transport in via proton symport, periplasmatic
   H+ [periplasm] + Sucrose [periplasm] -> H+ [cytosol] + Sucrose [cytosol]

212. Taurine diffusion extracellular to periplasm
   Taurine [extracellular space] <-> Taurine [periplasm]

213. Taurocholate diffusion extracellular to periplasm
   taurocholate [extracellular space] <-> taurocholate [periplasm]

214. taurochenodeoxycholate diffusion extracellular to periplasm
   taurochenodeoxycholate [extracellular space] <-> taurochenodeoxycholate [periplasm]

215. Taurodeoxycholic acid diffusion extracellular to periplasm
   Taurodeoxycholic acid [extracellular space] <-> Taurodeoxycholic acid [periplasm]

216. Thiamin diffusion extracellular to periplasm
   Thiamin [extracellular space] <-> Thiamin [periplasm]

217. thiamine transport via ABC system, periplasmatic
   ATP [cytosol] + H2O [cytosol] + Thiamin [periplasm] -> ADP [cytosol] + H+ [cytosol] + phosphate [cytosol] + Thiamin [cytosol]

218. Thymidine diffusion extracellular to periplasm
   Thymidine [extracellular space] <-> Thymidine [periplasm]

219. Thymidine Transport in via Proton Symport Reversible, periplasmatic
   H+ [periplasm] + Thymidine [periplasm] <-> H+ [cytosol] + Thymidine [cytosol]

220. L-tryptophan diffusion extracellular to periplasm
   L-tryptophan [extracellular space] <-> L-tryptophan [periplasm]

221. L-tryptophan reversible transport via proton symport, periplasmatic
   H+ [periplasm] + L-tryptophan [periplasm] <-> H+ [cytosol] + L-tryptophan [cytosol]

222. tetradecanoate (n-C14:0) diffusion extracellular to periplasm
   tetradecanoate (n-C14:0) [extracellular space] <-> tetradecanoate (n-C14:0) [periplasm]

223. Tetradecanoate transport via proton symport, periplasmatic
   H+ [periplasm] + tetradecanoate (n-C14:0) [periplasm] -> H+ [cytosol] + tetradecanoate (n-C14:0) [cytosol]

224. Tyr-194 of apo-glycogenin protein (primer for glycogen synthesis) diffusion extracellular to periplasm
   Tyr-194 of apo-glycogenin protein (primer for glycogen synthesis) [extracellular space] <-> Tyr-194 of apo-glycogenin protein (primer for glycogen synthesis) [periplasm]

225. Uridine diffusion extracellular to periplasm
   Uridine [extracellular space] <-> Uridine [periplasm]

226. Uridine Transport in via Proton Symport Reversible, periplasmatic
   H+ [periplasm] + Uridine [periplasm] <-> H+ [cytosol] + Uridine [cytosol]

227. L-valine diffusion extracellular to periplasm
   L-valine [extracellular space] <-> L-valine [periplasm]

228. L-valine reversible transport via proton symport, periplasmatic
   H+ [periplasm] + L-valine [periplasm] <-> H+ [cytosol] + L-valine [cytosol]

229. L-Valine Transport in via Sodium Symport, periplasmatic
   Sodium [periplasm] + L-valine [periplasm] -> Sodium [cytosol] + L-valine [cytosol]